7-cyano-7-deazaguanine biosynthesis in Pelovirga terrestris

Class: Purine metabolism. Proteins placed by automatic annotation (unreviewed entries).

Member: 6-carboxytetrahydropterin synthase (EC 4.1.2.50). Genes: queD (ICT70_01000, A0A8J6QW12)
  7,8-dihydroneopterin 3'-triphosphate + H2O = 6-carboxy-5,6,7,8-tetrahydropterin + triphosphate + acetaldehyde + 2 H(+) [RHEA:27966]
Member: 7-carboxy-7-deazaguanine synthase (EC 4.3.99.3). Genes: queE (ICT70_01005, A0A8J6QJL1)
  6-carboxy-5,6,7,8-tetrahydropterin + H(+) = 7-carboxy-7-carbaguanine + NH4(+) [RHEA:27974]
Member: 7-cyano-7-deazaguanine synthase (EC 6.3.4.20). Genes: queC (ICT70_04480, A0A8J6QMA1)
  7-carboxy-7-carbaguanine + NH4(+) + 2 ATP = 7-cyano-7-carbaguanine + 2 AMP + 2 diphosphate + 2 H(+) [RHEA:27982]
